One subsystem of AGORA2 Fulvimarina pelagi HTCC2506, a genome-scale metabolic model of Fulvimarina pelagi HTCC2506, version 2.01: 23 reactions and 23 genes.

1. Ethanolamine ammonia-lyase, EC 4.3.1.7
   Ethanolamine → Acetaldehyde + Ammonium  (cytosol)
   Genes: FP2506_RS00270 or FP2506_RS00275

2. glucosamine-1-phosphate N-acetyltransferase, EC 2.3.1.157
   Acetyl-CoA + D-Glucosamine 1-phosphate → N-Acetyl-D-glucosamine 1-phosphate + CoA + H+  (cytosol)
   Genes: FP2506_RS06415 and FP2506_RS06415

3. glutamine synthetase (uaaAgld), EC 6.3.1.2
   ATP + Ammonium + Undecaprenyl-diphospho-N-acetylmuramoyl-(N-acetylglucosamine)-L-alanyl-D-glutamyl-L-lysyl-D-alanyl-D-alanine → ADP + H+ + phosphate + Undecaprenyl-diphospho-N-acetylmuramoyl-(N-acetylglucosamine)-L-alanyl-D-glutaminyl-L-lysyl-D-alanyl-D-alanine  (cytosol)
   Genes: FP2506_RS05645 or FP2506_RS15340

4. Hexadecanoyl(palmitoyl)-glycerol-3-phosphate O-acyltransferase
   Glycerol 3-phosphate + fa6coa,Iso-C16:0 CoA Isohexadecanoyl-CoA ⇌ 1-hexadecanoyl-sn-glycerol 3-phosphate + CoA  (cytosol)
   Genes: FP2506_RS06900 and FP2506_RS03925

5. phosphoglucosamine mutase, EC 5.4.2.10
   D-Glucosamine 1-phosphate ⇌ D-Glucosamine 6-phosphate  (cytosol)
   Genes: FP2506_RS12060

6. Stearoyl-glycerol-3-phosphate O-acyltransferase
   Glycerol 3-phosphate + Stearoyl-CoA (n-C18:0CoA) → 1-octadecanoyl-sn-glycerol 3-phosphate + CoA  (cytosol)
   Genes: FP2506_RS03925 and FP2506_RS06900

7. Tetradecanoyl-CoA(myristoyl)-glycerol-3-phosphate O-acyltransferase
   Glycerol 3-phosphate + Tetradecanoyl-CoA (n-C14:0CoA) ⇌ 1-tetradecanoyl-sn-glycerol 3-phosphate + CoA  (cytosol)
   Genes: FP2506_RS06900 and FP2506_RS03925

8. DTDP-4-Dehydrorhamnose 3, 5-Epimerase, EC 5.1.3.13
   dTDP-4-dehydro-6-deoxy-alpha-D-glucose(2-) → dTDP-4-dehydro-6-deoxy-L-mannose(2-)  (cytosol)

9. teichuronic acid n=45 unlinked GalNAc-GlcA repeated
   45 UDP-N-acetyl-D-galactosamine(2-) + 45 UDP-D-glucuronate ⇌ 45 H+ + teichuronic acid (GlcA + GalNac, 45 repeating unit) + 45 UDP + 45 UMP  (cytosol)
   Genes: unknown genes and FP2506_RS11835

10. UDP-N-acetylenolpyruvoylglucosamine reductase, EC 1.1.1.158
   H+ + NADPH + UDP-N-acetyl-3-O-(1-carboxyvinyl)-D-glucosamine → NADP+ + UDP-N-acetylmuramate  (cytosol)
   Genes: FP2506_RS07350

11. UDP-N-acetylmuramoyl-L-alanine synthetase, EC 6.3.2.8
   L-alanine + ATP + UDP-N-acetylmuramate → ADP + H+ + phosphate + UDP-N-acetylmuramoyl-L-alanine  (cytosol)
   Genes: FP2506_RS07355

12. UDP-N-acetylmuramoyl-L-alanyl-D-glutamate synthetase, EC 6.3.2.9
   ATP + D-Glutamate + UDP-N-acetylmuramoyl-L-alanine → ADP + H+ + phosphate + UDP-N-acetylmuramoyl-L-alanyl-D-glutamate  (cytosol)
   Genes: FP2506_RS07370

13. UDP-N-acetylmuramoyl-L-alanyl-D-glutamyl-meso-2,6-diaminopimelate synthetase, EC 6.3.2.13
   meso-2,6-Diaminoheptanedioate + ATP + UDP-N-acetylmuramoyl-L-alanyl-D-glutamate → ADP + H+ + phosphate + UDP-N-acetylmuramoyl-L-alanyl-D-gamma-glutamyl-meso-2,6-diaminopimelate  (cytosol)
   Genes: FP2506_RS07385

14. UDP-N-acetylmuramoyl-L-alanyl-D-glutamyl-meso-2,6-diaminopimeloyl-D-alanyl-D-alanine synthetase, EC 6.3.2.15
   D-Alanyl-D-alanine + ATP + UDP-N-acetylmuramoyl-L-alanyl-D-gamma-glutamyl-meso-2,6-diaminopimelate → ADP + H+ + phosphate + UDP-N-acetylmuramoyl-L-alanyl-D-glutamyl-meso-2,6-diaminopimeloyl-D-alanyl-D-alanine  (cytosol)

15. phospho-N-acetylmuramoyl-pentapeptide-transferase (meso-2,6-diaminopimelate), EC 2.7.8.13
   Undecaprenyl phosphate + UDP-N-acetylmuramoyl-L-alanyl-D-glutamyl-meso-2,6-diaminopimeloyl-D-alanyl-D-alanine → Undecaprenyl-diphospho-N-acetylmuramoyl-L-alanyl-D-glutamyl-meso-2,6-diaminopimeloyl-D-alanyl-D-alanine + UMP  (cytosol)
   Genes: FP2506_RS07375

16. UDP-N-acetylglucosamine-N-acetylmuramyl-(pentapeptide)pyrophosphoryl-undecaprenol N-acetylglucosamine transferase, EC 2.4.1.227
   UDP-N-acetyl-alpha-D-glucosamine(2-) + Undecaprenyl-diphospho-N-acetylmuramoyl-L-alanyl-D-glutamyl-meso-2,6-diaminopimeloyl-D-alanyl-D-alanine → H+ + Undecaprenyl-diphospho-N-acetylmuramoyl-(N-acetylglucosamine)-L-ala-D-glu-meso-2,6-diaminopimeloyl-D-ala-D-ala + UDP  (cytosol)
   Genes: FP2506_RS07360 or FP2506_RS15455

17. glutamine synthetase (uaagmda), EC 6.3.1.2
   ATP + Ammonium + Undecaprenyl-diphospho-N-acetylmuramoyl-(N-acetylglucosamine)-L-ala-D-glu-meso-2,6-diaminopimeloyl-D-ala-D-ala → ADP + H+ + phosphate + Undecaprenyl-diphospho-N-acetylmuramoyl-(N-acetylglucosamine)-L-alanyl-D-glutaminyl-meso-2,6-diaminopimeloyl-D-alanyl-D-alanine  (cytosol)
   Genes: FP2506_RS05645 or FP2506_RS15340

18. Peptidoglycan subunit synthesis
   Peptidoglycan polymer (n-1 subunits) + H+ + Undecaprenyl-diphospho-N-acetylmuramoyl-(N-acetylglucosamine)-L-ala-D-glu-meso-2,6-diaminopimeloyl-D-ala-D-ala → Peptidoglycan polymer (n subunits) + CO2 + Undecaprenyl diphosphate  (cytosol)
   Genes: FP2506_RS16740 or FP2506_RS06095 or FP2506_RS13305 or FP2506_RS10540 or FP2506_RS12755

19. undecaprenyl-diphosphatase, EC 3.6.1.27
   H2O + Undecaprenyl diphosphate → H+ + phosphate + Undecaprenyl phosphate  (cytosol)
   Genes: FP2506_RS12945

20. phospho-N-acetylmuramoyl-pentapeptide-transferase (gamma-glutamate), EC 2.7.8.13
   UDP-N-acetylmuramoyl-L-alanyl-gamma-D-glutamyl-L-lysyl-D-alanyl-D-alanine + Undecaprenyl phosphate → Undecaprenyl-diphospho-N-acetylmuramoyl-L-alanyl-gamma-D-glutamyl-L-lysyl-D-alanyl-D-alanine + UMP  (cytosol)
   Genes: FP2506_RS07375

21. UDP-N-acetylglucosamine-N-acetylmuramyl-(pentapeptide)pyrophosphoryl-undecaprenol N-acetylglucosamine transferase, EC 2.4.1.227
   Undecaprenyl-diphospho-N-acetylmuramoyl-L-alanyl-gamma-D-glutamyl-L-lysyl-D-alanyl-D-alanine + UDP-N-acetyl-alpha-D-glucosamine(2-) → H+ + Undecaprenyl-diphospho-N-acetylmuramoyl-(N-acetylglucosamine)-L-alanyl-gamma-D-glutamyl-L-lysyl-D-alanyl-D-alanine + UDP  (cytosol)
   Genes: FP2506_RS07360 or FP2506_RS15455

22. glutamine synthetase (uaaGgla), EC 6.3.1.2
   ATP + Ammonium + Undecaprenyl-diphospho-N-acetylmuramoyl-(N-acetylglucosamine)-L-alanyl-gamma-D-glutamyl-L-lysyl-D-alanyl-D-alanine → ADP + H+ + phosphate + Undecaprenyl-diphospho-N-acetylmuramoyl-(N-acetylglucosamine)-L-alanyl-D-isoglutaminyl-L-lysyl-D-alanyl-D-alanine  (cytosol)
   Genes: FP2506_RS05645 or FP2506_RS15340

23. Undecaprenyl diphosphate synthase, EC 2.5.1.31
   Farnesyl diphosphate + 8 Isopentenyl diphosphate → 8 Diphosphate + Undecaprenyl diphosphate  (cytosol)
   Genes: FP2506_RS07130

Genes: FP2506_RS00270, FP2506_RS00275, FP2506_RS06415, FP2506_RS05645, FP2506_RS15340, FP2506_RS06900, FP2506_RS03925, FP2506_RS07375, FP2506_RS16740, FP2506_RS06095, FP2506_RS13305, FP2506_RS10540, FP2506_RS12755, FP2506_RS12060, FP2506_RS11835, FP2506_RS07385, FP2506_RS07360, FP2506_RS15455, FP2506_RS07370, FP2506_RS07355, FP2506_RS07350, FP2506_RS12945, FP2506_RS07130

Subsystem: Cell wall biosynthesis